One subsystem of Chlorella Ohadii GEM (fayazsoleymani/c_ohadii_GEM), a genome-scale metabolic model of Chlorella ohadii: 7 reactions and 17 genes.

reaction | equation | compartment | EC | gene rule | PMID
1-18:3-2-18:2-monogalactosyldiacylglycerol desaturase | 1-18:3-2-18:2-monogalactosyldiacylglycerol + 2 Reduced-ferredoxins + 2 H+ + oxygen => 1-18:3-2-18:3-monogalactosyldiacylglycerol + 2 Oxidized-ferredoxins + 2 H2O | thylakoidPlastid | 1.14.99.35 | KAI7841385.1 | -
phosphoenolpyruvate carboxylase | phosphoenolpyruvate + hydrogencarbonate => phosphate + oxaloacetate | cytoplasm | 4.1.1.31 | KAI7846334.1 or KAI7840424.1 or KAI7840423.1 | -
UDP reductase | Red-Thioredoxin + UDP => dUDP + Ox-Thioredoxin + H2O | cytoplasm | 1.17.4.1 | KAI7841796.1 or KAI7846233.1 or KAI7846232.1 or KAI7836306.1 | -
tRXN_HISTIDINOL_ch_mi | histidinol [chloroplast] => histidinol [mitochondrion] | several | - | - | -
tRXN_GLYCEROL-3P_mi_ch | sn-glycerol 3-phosphate [mitochondrion] => sn-glycerol 3-phosphate [chloroplast] | several | - | - | - Closed in the default model.
3oxoacyl-acp synthase (c18:0) | Malonyl-[acyl-carrier protein] + hexadecanoyl-acp => 3-oxo-stearoyl-ACPs + Acyl-carrier protein + CO2 | cytoplasm | - | KAI7840743.1 or (KAI7839836.1 and KAI7841988.1) or KAI7838733.1 or KAI7840744.1 or KAI7836640.1 or KAI7844434.1 | - Closed in the default model.
serine hydroxymethyltransferase;5,10-methylenetetrahydrofolate:glycine hydroxymethyltransferase_cytoplasm | L-serine + THF-GLU-N => glycine + METHYLENE-THF-GLU-N + H2O | cytoplasm | - | KAI7836287.1 or KAI7844416.1 | - Closed in the default model.

Genes: KAI7841385.1, KAI7846334.1, KAI7840424.1, KAI7840423.1, KAI7841796.1, KAI7846233.1, KAI7846232.1, KAI7836306.1, KAI7840743.1, KAI7839836.1, KAI7841988.1, KAI7838733.1, KAI7840744.1, KAI7836640.1, KAI7844434.1, KAI7836287.1, KAI7844416.1

Subsystem: ethylene biosynthesis V (engineered)